AGORA2 Clostridium methylpentosum R2 DSM 5476: Thiamine metabolism
Organism: Clostridium methylpentosum R2 DSM 5476
11 reactions and 16 genes.

- 5-amino-1-(5-phospho-D-ribosyl)imidazole + H2O => 4-Amino-5-hydroxymethyl-2-methylpyrimidine + glycolaldehyde + 0.5 O2 + phosphate in the cytosol. 4-amino-5-hydroxymethyl-2-methylpyrimidine synthetase, encoded by 537013.3.peg.2420.
- 4-Amino-5-hydroxymethyl-2-methylpyrimidine + ATP => 4-Amino-2-methyl-5-phosphomethylpyrimidine + ADP + H+ in the cytosol. hydroxymethylpyrimidine kinase (ATP) (EC 2.7.1.49), encoded by 537013.3.peg.2418.
- 4-Amino-2-methyl-5-phosphomethylpyrimidine + ATP => 2-Methyl-4-amino-5-hydroxymethylpyrimidine diphosphate + ADP in the cytosol. phosphomethylpyrimidine kinase (EC 2.7.4.7), encoded by 537013.3.2418_18.peg.
- 2-Methyl-4-amino-5-hydroxymethylpyrimidine diphosphate + 4-Methyl-5-(2-phosphoethyl)-thiazole + H+ => Diphosphate + Thiamin monophosphate in the cytosol. thiamine-phosphate diphosphorylase (EC 2.5.1.3), encoded by 537013.3.peg.2419.
- 2-Methyl-4-amino-5-hydroxymethylpyrimidine diphosphate + 4-Methyl-5-[2-(phosphonooxy)ethyl]-1,3-thiazole-2-carboxylate + 2 H+ <=> CO2 + Diphosphate + Thiamin monophosphate in the cytosol. Thiamine-phosphate diphosphorylase, encoded by 537013.3.2419_5.peg.
- 5-amino-1-(5-phospho-D-ribosyl)imidazole + H2O + NAD+ => 4-Amino-2-methyl-5-phosphomethylpyrimidine + 2 Formate + 3 H+ + NADH in the cytosol. 4-amino-2-methyl-5-phosphomethylpyrimidine synthetase, encoded by 537013.3.peg.2420.
- 5-amino-1-(5-phospho-D-ribosyl)imidazole + S-Adenosyl-L-methionine => 4-Amino-2-methyl-5-phosphomethylpyrimidine + carbon monoxide + 5-Deoxyadenosine + Formate + 2 H+ + L-methionine in the cytosol. 4-amino-2-methyl-5-phosphomethylpyrimidine synthetase, encoded by 537013.3.2420_16.peg.
- Adenylyl-[ThiS protein] + S-sulfanylcysteine-[IscS protein] + NADPH <=> AMP + HS-[IscS protein] + NADP+ + Thiocarboxy-[ThiS protein] in the cytosol. tRNA uracil 4-sulfurtransferase, encoded by 537013.3.949_21.peg.
- 1-deoxy-D-xylulose 5-phosphate + Iminoglycine + Thiocarboxy-[ThiS protein] <=> 2-[(2R,5Z)-2-Carboxy-4-methylthiazol-5(2H)-ylidene]ethyl phosphate + 2 H2O + H+ + [ThiS protein] in the cytosol. Thiazole synthase, encoded by 537013.3.2415.peg.
- ATP + L-cysteine + 1-deoxy-D-xylulose 5-phosphate + L-tyrosine => 4-Hydroxy-benzyl alcohol + 4-Methyl-5-(2-phosphoethyl)-thiazole + L-alanine + AMP + CO2 + H2O + H+ + Diphosphate in the cytosol. thiazole phosphate synthesis, encoded by (537013.3.peg.1811 and 537013.3.peg.2414 and 537013.3.peg.2415 and 537013.3.peg.2416 and 537013.3.peg.411 and 537013.3.peg.916 and 537013.3.peg.948) or (537013.3.peg.2414 and 537013.3.peg.2415 and 537013.3.peg.2416 and 537013.3.peg.916) or (537013.3.peg.2414 and 537013.3.peg.2415 and 537013.3.peg.2416 and 537013.3.peg.948).
- ATP + Thiamin => AMP + H+ + Thiamine diphosphate in the cytosol. Thiamin Pyrophosphokinase (Ec 2.7.6.2), encoded by 537013.3.peg.2236.

Genes: 537013.3.peg.2420, 537013.3.2420_16.peg, 537013.3.2415.peg, 537013.3.peg.2418, 537013.3.2418_18.peg, 537013.3.949_21.peg, 537013.3.peg.1811, 537013.3.peg.2414, 537013.3.peg.2415, 537013.3.peg.2416, 537013.3.peg.411, 537013.3.peg.916, 537013.3.peg.948, 537013.3.peg.2236, 537013.3.peg.2419, 537013.3.2419_5.peg